One subsystem of EMBL GEMs Aminiphilus circumscriptus DSM 16581, a genome-scale metabolic model of Aminiphilus circumscriptus DSM 16581: 35 reactions and 8 genes.
The model file names no subsystems; reactions are grouped by the subsystem or pathway that their identifiers have in BiGG, VMH, KEGG or MetaCyc, so a group may be only a fragment of its pathway.

reaction | equation | compartment | EC | gene rule | PMID
Acetyl-CoA C-acetyltransferase | 2 Acetyl-CoA <-> Acetoacetyl-CoA + Coenzyme A | cytosol | 2.3.1.9 | WP_029165668.1 | -
3-hydroxyacyl-CoA dehydrogenase (acetoacetyl-CoA) | Acetoacetyl-CoA + H+ + Nicotinamide adenine dinucleotide - reduced <-> (S)-3-Hydroxybutanoyl-CoA + Nicotinamide adenine dinucleotide | cytosol | 1.1.1.35 | - | -
3-hydroxyacyl-CoA dehydrogenase (acetoacetyl-CoA) | (S)-3-Hydroxybutanoyl-CoA + Nicotinamide adenine dinucleotide -> Acetoacetyl-CoA + H+ + Nicotinamide adenine dinucleotide - reduced | cytosol | 1.1.1.35 | WP_026368011.1 | -
Acetyl-CoA C-acyltransferase (butanoyl-CoA) (r) | Acetyl-CoA + Butanoyl-CoA <-> 3-Oxohexanoyl-CoA + Coenzyme A | cytosol | 2.3.1.9 | - | -
3-hydroxyacyl-CoA dehydrogenase (3-oxohexanoyl-CoA) | 3-Oxohexanoyl-CoA + H+ + Nicotinamide adenine dinucleotide - reduced <-> (S)-3-Hydroxyhexanoyl-CoA + Nicotinamide adenine dinucleotide | cytosol | 1.1.1.35 | - | -
3-hydroxyacyl-CoA dehydrogenase (3-oxohexanoyl-CoA) | (S)-3-Hydroxyhexanoyl-CoA + Nicotinamide adenine dinucleotide -> 3-Oxohexanoyl-CoA + H+ + Nicotinamide adenine dinucleotide - reduced | cytosol | 1.1.1.35 | WP_026368011.1 | -
Acetyl-CoA C-acyltransferase (hexanoyl-CoA) (r) | Acetyl-CoA + Hexanoyl-CoA (n-C6:0CoA) <-> 3-Oxooctanoyl-CoA + Coenzyme A | cytosol | 2.3.1.9 | - | -
3-hydroxyacyl-CoA dehydrogenase (3-oxooctanoyl-CoA) | 3-Oxooctanoyl-CoA + H+ + Nicotinamide adenine dinucleotide - reduced <-> (S)-3-Hydroxyoctanoyl-CoA + Nicotinamide adenine dinucleotide | cytosol | 1.1.1.35 | - | -
3-hydroxyacyl-CoA dehydrogenase (3-oxooctanoyl-CoA) | (S)-3-Hydroxyoctanoyl-CoA + Nicotinamide adenine dinucleotide -> 3-Oxooctanoyl-CoA + H+ + Nicotinamide adenine dinucleotide - reduced | cytosol | 1.1.1.35 | WP_026368011.1 | -
Acetyl-CoA C-acyltransferase (octanoyl-CoA) (r) | Acetyl-CoA + Octanoyl-CoA (n-C8:0CoA) <-> 3-Oxodecanoyl-CoA + Coenzyme A | cytosol | 2.3.1.9 | - | -
Acetyl-CoA C-acyltransferase (dodecanoyl-CoA) (r) | Acetyl-CoA + Dodecanoyl-CoA (n-C12:0CoA) <-> 3-Oxotetradecanoyl-CoA + Coenzyme A | cytosol | 2.3.1.9 | - | -
Acetyl-CoA C-acyltransferase (tetradecanoyl-CoA) (r) | Acetyl-CoA + Tetradecanoyl-CoA (n-C14:0CoA) <-> 3-Oxohexadecanoyl-CoA + Coenzyme A | cytosol | 2.3.1.9 | - | -
Acetyl-CoA carboxylase | Acetyl-CoA + ATP + Bicarbonate -> ADP + H+ + Malonyl-CoA + Phosphate | cytosol | 6.4.1.2 | WP_029165623.1 and WP_029165630.1 | -
Malonyl-CoA-ACP transacylase | Acyl carrier protein + Malonyl-CoA <-> Coenzyme A + Malonyl-[acyl-carrier protein] | cytosol | 2.3.1.86 | WP_029166332.1 or (WP_029166332.1 and WP_029166334.1) | -
Beta-ketoacyl-ACP synthase | Acetyl-ACP + H+ + Malonyl-[acyl-carrier protein] -> Acyl carrier protein + Acetoacetyl-ACP + CO2 | cytosol | 2.3.1.86 | WP_029166330.1 or WP_029166335.1 | -
Acetyl-CoA ACP transacylase | Acyl carrier protein + Acetyl-CoA <-> Acetyl-ACP + Coenzyme A | cytosol | 2.3.1.86 | WP_029166330.1 or WP_029166335.1 | -
Beta-ketoacyl-ACP synthase (2) | Acetyl-CoA + H+ + Malonyl-[acyl-carrier protein] -> Acetoacetyl-ACP + CO2 + Coenzyme A | cytosol | 2.3.1.180 | WP_029166330.1 or WP_029166335.1 | -
Malonyl-ACP decarboxylase | H+ + Malonyl-[acyl-carrier protein] -> Acetyl-ACP + CO2 | cytosol | 4.1.1.87 | WP_029166330.1 or WP_029166335.1 | -
Acyl-CoA dehydrogenase (decanoyl-CoA) | Decanoyl-CoA (n-C10:0CoA) + Flavin adenine dinucleotide oxidized <-> Trans-Dec-2-enoyl-CoA + Flavin adenine dinucleotide reduced | cytosol | 1.3.99.3 | - | -
3-hydroxyacyl-CoA dehydratase (3-hydroxydecanoyl-CoA) | (S)-3-Hydroxydecanoyl-CoA <-> Trans-Dec-2-enoyl-CoA + H2O | cytosol | 4.2.1.74 | - | -
Acyl-CoA dehydrogenase (dodecanoyl-CoA) | Dodecanoyl-CoA (n-C12:0CoA) + Flavin adenine dinucleotide oxidized -> Trans-Dodec-2-enoyl-CoA + Flavin adenine dinucleotide reduced | cytosol | 1.3.99.3 | - | -
3-hydroxyacyl-CoA dehydratase (3-hydroxydodecanoyl-CoA) | (S)-3-Hydroxydodecanoyl-CoA <-> Trans-Dodec-2-enoyl-CoA + H2O | cytosol | 4.2.1.74 | - | -
Acyl-CoA dehydrogenase (tetradecanoyl-CoA) | Flavin adenine dinucleotide oxidized + Tetradecanoyl-CoA (n-C14:0CoA) <-> Flavin adenine dinucleotide reduced + Trans-Tetradec-2-enoyl-CoA | cytosol | 1.3.99.3 | - | -
3-cis-2-trans-enoyl-CoA isomerase | Tetradecenoyl-CoA (n-C14:1CoA) <-> Trans-Tetradec-2-enoyl-CoA | cytosol | 5.3.3.8 | WP_026368011.1 | -
3-hydroxyacyl-CoA dehydratase (3-hydroxytetradecanoyl-CoA) | (S)-3-Hydroxytetradecanoyl-CoA <-> H2O + Trans-Tetradec-2-enoyl-CoA | cytosol | 4.2.1.74 | - | -
Acyl-CoA dehydrogenase (octadecanoyl-CoA) | Flavin adenine dinucleotide oxidized + Stearoyl-CoA (n-C18:0CoA) <-> Flavin adenine dinucleotide reduced + Trans-Octadec-2-enoyl-CoA | cytosol | - | - | -
3-cis-2-trans-enoyl-CoA isomerase | Octadecenoyl-CoA (n-C18:1CoA) <-> Trans-Octadec-2-enoyl-CoA | cytosol | 5.3.3.8 | WP_026368011.1 | -
3-cis-2-trans-enoyl-CoA isomerase | Hexadecenoyl-CoA (n-C16:1CoA) <-> Trans-Hexadec-2-enoyl-CoA | cytosol | 5.3.3.8 | WP_026368011.1 | -
3-hydroxyacyl-CoA dehydratase (3-hydroxyhexadecanoyl-CoA) | (S)-3-Hydroxyhexadecanoyl-CoA <-> H2O + Trans-Hexadec-2-enoyl-CoA | cytosol | 4.2.1.74 | - | -
3-hydroxyacyl-CoA dehydrogenase (3-oxodecanoyl-CoA) | (S)-3-Hydroxydecanoyl-CoA + Nicotinamide adenine dinucleotide -> 3-Oxodecanoyl-CoA + H+ + Nicotinamide adenine dinucleotide - reduced | cytosol | 1.1.1.35 | WP_026368011.1 | -
3-hydroxyacyl-CoA dehydrogenase (3-oxododecanoyl-CoA) | (S)-3-Hydroxydodecanoyl-CoA + Nicotinamide adenine dinucleotide -> 3-Oxododecanoyl-CoA + H+ + Nicotinamide adenine dinucleotide - reduced | cytosol | 1.1.1.35 | WP_026368011.1 | -
3-hydroxyacyl-CoA dehydrogenase (3-oxotetradecanoyl-CoA) | (S)-3-Hydroxytetradecanoyl-CoA + Nicotinamide adenine dinucleotide -> 3-Oxotetradecanoyl-CoA + H+ + Nicotinamide adenine dinucleotide - reduced | cytosol | 1.1.1.35 | WP_026368011.1 | -
3-hydroxyacyl-CoA dehydrogenase (3-oxohexadecanoyl-CoA) | (S)-3-Hydroxyhexadecanoyl-CoA + Nicotinamide adenine dinucleotide -> 3-Oxohexadecanoyl-CoA + H+ + Nicotinamide adenine dinucleotide - reduced | cytosol | 1.1.1.35 | WP_026368011.1 | -
3-hydroxyacyl-CoA dehydrogenase (3-oxooctadecanoyl-CoA), peroxisomal | 3-Oxooctadecanoyl-CoA + H+ + Nicotinamide adenine dinucleotide - reduced <-> (S)-3-Hydroxyoctadecanoyl-CoA + Nicotinamide adenine dinucleotide | cytosol | 1.1.1.35 | - | -
3-hydroxyacyl-CoA dehydrogenase (3-oxooctadecanoyl-CoA) | (S)-3-Hydroxyoctadecanoyl-CoA + Nicotinamide adenine dinucleotide -> 3-Oxooctadecanoyl-CoA + H+ + Nicotinamide adenine dinucleotide - reduced | cytosol | 1.1.1.35 | WP_026368011.1 | -

Subsystem: Membrane Lipid Metabolism